S-adenosyl-L-methionine cycle II in Corynebacterium pseudopelargi
Subsystem of Corynebacterium-Pseudopelargi (paromita98/RECONSTRUCTION-OF-GENOME-SCALE-METABOLIC-MODEL), a genome-scale metabolic model of Corynebacterium pseudopelargi. It holds 4 reactions and 2 genes.

- Homocysteine + 5-Methyltetrahydropteroyltri-L-glutamate -> L-Methionine + Tetrahydropteroyltri-L-glutamate in the cytosol. 5-Methyltetrahydropteroyltri-L-glutamate:L-homocysteine S-methyltransferase (EC 2.1.1.14), no gene assigned. KEGG R04405; MetaNetX MNXR101555.
- H2O + ATP + L-Methionine -> PPi + Phosphate + H+ + S-Adenosyl-L-methionine in the cytosol. ATP:L-methionine S-adenosyltransferase (EC 2.5.1.6, 2.4.2.13), encoded by NZ_CP033898_1_1120748_1121956. KEGG R00177; MetaNetX MNXR101407.
- 5-Methyltetrahydropteroyltri-L-glutamate + Selenohomocysteine <-> Tetrahydropteroyltri-L-glutamate + Selenomethionine in the cytosol. 5-methyltetrahydropteroyltri-L-glutamate:L-selenohomocysteine Se-methyltransferase (EC 2.1.1.13), encoded by NZ_CP033898_1_1194821_1198399.
- H2O + ATP + Selenomethionine -> PPi + Phosphate + H+ + Se-Adenosylselenomethionine in the cytosol. ATP:L-selenomethione S-adenosyltransferase (EC 2.5.1.6, 2.4.2.13), encoded by NZ_CP033898_1_1120748_1121956. KEGG R04771; MetaNetX MNXR104321.

Genes: NZ_CP033898_1_1120748_1121956, NZ_CP033898_1_1194821_1198399